Organism: Glycine max
Source: MapMan bin assignment (MapMan store resource 533)

Scaffolding component TFB3 (1):
LOC100305654

Catalytic component CDKD (4):
glyma.07g100200, glyma.08g050900, LOC100786357, LOC100814263

Regulatory component CYCH (3):
- glyma.20g234800
- LOC100800023 (cyclin-H1-1)
- LOC547736 (cyclin-H1-1)

MapMan bin: RNA biosynthesis > RNA polymerase II-dependent transcription > transcription initiation > TFIIh basal transcription factor complex > CAK kinase module
Identifier: 15.3.3.5.2
Parent bin: RNA biosynthesis > RNA polymerase II-dependent transcription > transcription initiation > TFIIh basal transcription factor complex
Child terms with annotated genes: RNA biosynthesis > RNA polymerase II-dependent transcription > transcription initiation > TFIIh basal transcription factor complex > CAK kinase module > scaffolding component TFB3 (1); RNA biosynthesis > RNA polymerase II-dependent transcription > transcription initiation > TFIIh basal transcription factor complex > CAK kinase module > catalytic kinase component CDKD (4); RNA biosynthesis > RNA polymerase II-dependent transcription > transcription initiation > TFIIh basal transcription factor complex > CAK kinase module > regulatory component CYCH (3)
